Pathway: Vitamin B6 metabolism - Armigeres subalbatus
KEGG pathway asua00750
Organism: Armigeres subalbatus (Eukaryotes > Animals > Insects > Diptera)
Genes are placed on KEGG's reference pathway by orthology. The organism may not use every step.
Class: Metabolism > Metabolism of cofactors and vitamins

## Reactions
- 2-Oxo-3-hydroxy-4-phosphobutanoate <=> O-Phospho-4-hydroxy-L-threonine. O-Phospho-4-hydroxy-L-threonine + 2-Oxoglutarate <=> 2-Oxo-3-hydroxy-4-phosphobutanoate + L-Glutamate (R05085, EC 2.6.1.52). Catalysed by phosphoserine aminotransferase: 134226976.
- Pyridoxine phosphate => Pyridoxal phosphate. Pyridoxine phosphate + Oxygen <=> Hydrogen peroxide + Pyridoxal phosphate (R00278, EC 1.4.3.5). Catalysed by pyridoxamine 5'-phosphate oxidase: 134219273.
- Pyridoxal => Pyridoxal phosphate. ATP + Pyridoxal <=> ADP + Pyridoxal phosphate (R00174, EC 2.7.1.35). Catalysed by pyridoxine kinase: 134211144.
- Pyridoxal phosphate => Pyridoxal. Pyridoxal phosphate + H2O <=> Pyridoxal + Orthophosphate (R00173, EC 3.1.3.74). Catalysed by pyridoxal phosphate phosphatase PHOSPHO2: 134227926.
- Pyridoxine <=> Pyridoxal. Pyridoxine + Oxygen <=> Pyridoxal + Hydrogen peroxide (R01711, EC 1.4.3.5). Catalysed by pyridoxamine 5'-phosphate oxidase: 134219273.
- Pyridoxine => Pyridoxine phosphate. ATP + Pyridoxine <=> ADP + Pyridoxine phosphate (R01909, EC 2.7.1.35). Catalysed by pyridoxine kinase: 134211144.
- Pyridoxine phosphate => Pyridoxine. Pyridoxine + Orthophosphate <=> Pyridoxine phosphate + H2O (R01911, EC 3.1.3.74). Catalysed by pyridoxal phosphate phosphatase PHOSPHO2: 134227926.
- Pyridoxamine phosphate => Pyridoxal phosphate. Pyridoxamine phosphate + H2O + Oxygen <=> Pyridoxal phosphate + Ammonia + Hydrogen peroxide (R00277, EC 1.4.3.5). Catalysed by pyridoxamine 5'-phosphate oxidase: 134219273.
- Pyridoxamine <=> Pyridoxal. Pyridoxamine + H2O + Oxygen <=> Pyridoxal + Ammonia + Hydrogen peroxide (R01710, EC 1.4.3.5). Catalysed by pyridoxamine 5'-phosphate oxidase: 134219273.
- Pyridoxamine => Pyridoxamine phosphate. ATP + Pyridoxamine <=> ADP + Pyridoxamine phosphate (R02493, EC 2.7.1.35). Catalysed by pyridoxine kinase: 134211144.
- Pyridoxamine phosphate => Pyridoxamine. Pyridoxamine + Orthophosphate <=> Pyridoxamine phosphate + H2O (R02494, EC 3.1.3.74). Catalysed by pyridoxal phosphate phosphatase PHOSPHO2: 134227926.
